Pathway: Exopolysaccharide biosynthesis - Cardiobacterium hominis
KEGG pathway chj00543
Organism: Cardiobacterium hominis (Prokaryotes > Bacteria > other Gammaproteobacteria > Cardiobacterium)
Genes are placed on KEGG's reference pathway by orthology. The organism may not use every step.
Only part of this genome's gene assignments is listed here.
Class: Metabolism > Glycan biosynthesis and metabolism

Extracellular polysaccharides or exopolysaccharides (EPS) are diverse macromolecules synthesized by microorganisms and secreted into the surrounding environment. Major parts of biofilms for bacterial communities are formed by exopolysaccharides, such as colonic acid, alginate, Psl polysaccharide, poly-N-acetyl-glucosamine and vibrio polysaccharide. Other examples of EPSs include amylovoran and stewartan in plant-pathogenic bacteria, as well as industrially used xanthan.

## Genes
  cysE (NCTC10426_01274): serine O-acetyltransferase [K00640; EC 2.3.1.30]
